A KEGG organism pathway
Organism: Candidatus Endolissoclinum faulkneri L2 (Prokaryotes > Bacteria > Alphaproteobacteria > Endolissoclinum)
The steps and any description are KEGG's general ones. This genome's genes are matched to them by orthology.

Reactions
* di-trans,poly-cis-Undecaprenyl diphosphate => di-trans,poly-cis-Undecaprenyl phosphate. di-trans,poly-cis-Undecaprenyl diphosphate + H2O <=> di-trans,poly-cis-Undecaprenyl phosphate + Orthophosphate (R05627, EC 3.6.1.27). Catalysed by undecaprenyl-diphosphatase: A1OE_1404.

The pathway described above: Teichoic acid biosynthesis - Candidatus Endolissoclinum faulkneri L2
KEGG pathway thal00552
Class: Metabolism > Glycan biosynthesis and metabolism
